Nucleotide excision repair - Trueperella bernardiae
KEGG pathway tber03420
Organism: Trueperella bernardiae (Prokaryotes > Bacteria > Actinomycetota > Trueperella)
Genes are placed on KEGG's reference pathway by orthology. The organism may not use every step.
Only part of this genome's gene assignments is listed here.
Class: Genetic Information Processing > Replication and repair

Genes
  QPC17_06435: helix-hairpin-helix domain-containing protein [K01972; EC 6.5.1.2]
  uvrA (QPC17_04485): excinuclease ABC subunit A [K03701]
  uvrB (QPC17_04505): excinuclease ABC subunit B [K03702]
  uvrC (QPC17_04480): excinuclease ABC subunit C [K03703]
  mfd (QPC17_00985): transcription-repair coupling factor (superfamily II helicase) [K03723; EC 5.6.2.4]
